MapMan bin: Chromatin organisation > DNA methylation > RNA-directed DNA methylation (RdDM) pathway > siRNA-integrating factor (AGO)
Species: Cardamine hirsuta
Database: MapMan bin assignment (PLAZA 5.0)
Identifier: 12.5.1.13
Parent bin: Chromatin organisation > DNA methylation > RNA-directed DNA methylation (RdDM) pathway

Genes assigned to this bin (4):
CARHR119340 CARHR191720 CARHR126010 CARHR126870
